Streptococcus pyogenes NCTC12068

Carbohydrate-active enzymes of this genome, by CAZy family (locus or protein name [GenBank protein]).
Taxonomy ID: 1314
Lineage: cellular organisms; Bacteria; Bacillati; Bacillota; Bacilli; Lactobacillales; Streptococcaceae; Streptococcus
Glycoside Hydrolases (GH) in 26 proteins; GlycosylTransferases (GT) in 15 proteins; Polysaccharide Lyases (PL) in 2 proteins; Carbohydrate Esterases (CE) in 2 proteins; Carbohydrate-Binding Modules (CBM) in 3 proteins

GH1
  NCTC12068_01499 (LacG) [SQF61118.1]
  NCTC12068_00520 (Bgla_1) [SQF59357.1]
  NCTC12068_01043 (Bgla_2) [SQF60238.1]
  NCTC12068_01224 (GmuD) [SQF60625.1]
GH2
  NCTC12068_01076 (UidA) [SQF60273.1]
  NCTC12068_01216 (LacZ) [SQF60606.1]
GH3
  NCTC12068_01069 (Nag3_2) [SQF60266.1]
  NCTC12068_01067 (Nagz.1_1) (fragment) [SQF60264.1]
  NCTC12068_01068 (Nagz.1_2) (fragment) [SQF60265.1]
GH13
  NCTC12068_01633 (DexS) [SQF61280.1]
  NCTC12068_01541 (DexB) [SQF61161.1]
GH18
  NCTC12068_01405 (EndoS) [SQF60973.1]
GH23
  NCTC12068_00894 [SQF59953.1]
GH25
  NCTC12068_00540 (Amid_1) [SQF59391.1]
GH32
  NCTC12068_01407 (ScrB) [SQF60977.1]
GH38
  NCTC12068_01228 (MngB) [SQF60633.1]
GH73
  NCTC12068_00704 (Mur1.2) [SQF59629.1]
  NCTC12068_00703 [SQF59627.1]
  NCTC12068_01371 (Amid_2) [SQF60904.1]
GH77
  NCTC12068_01019 (MalQ) [SQF60201.1]
GH84
  NCTC12068_01225 (HyL) [SQF60626.1]
GH88
  NCTC12068_00561 (UgL) [SQF59436.1]
GH125
  NCTC12068_01227 [SQF60631.1]
GH170
  NCTC12068_01041 (fragment) [SQF60236.1]
GHnc
  NCTC12068_01691 (IsaA) [SQF61386.1]
GT2
  NCTC12068_00467 (YfdH) [SQF59249.1]
  NCTC12068_00646 (HyaD) [SQF59550.1]
  NCTC12068_00649 [SQF59553.1]
  NCTC12068_01699 (HasA) [SQF61402.1]
  NCTC12068_00643 (RgpbC) [SQF59547.1]
GT4
  NCTC12068_00472 [SQF59260.1]
  NCTC12068_00473 (YwaG) [SQF59261.1]
  NCTC12068_00642 (RgpaC) [SQF59546.1]
GT28
  NCTC12068_01165 (MurG) [SQF60502.1]
GT35
  NCTC12068_01018 (GlgP) [SQF60199.1]
GT51
  NCTC12068_00129 (PbpD) [SQF58688.1]
  NCTC12068_01605 (PonA) [SQF61243.1]
  NCTC12068_01275 (Pbp1A) [SQF60701.1]
GT81
  NCTC12068_00494 [SQF59304.1]
GT119
  NCTC12068_00546 (FtsW) [SQF59406.1]
PL8
  NCTC12068_00790 (HylA) [SQF59773.1]
PL12
  NCTC12068_00557 [SQF59428.1]
CE4
  NCTC12068_01089 (DeadD) [SQF60288.1]
CE9
  NCTC12068_01310 (NagA) [SQF60781.1]
CBM41+CBM41+CBM48+GH13
  NCTC12068_01540 (PulA) [SQF61160.1]
CBM50
  NCTC12068_00423 [SQF59167.1]